Organism: Escherichia fergusonii ATCC 35469. Proteins placed by automatic annotation (unreviewed entries).

Member: aldose 1-epimerase (EC 5.1.3.3). Genes: galM (EFER_2353, B7LK03)
  alpha-D-glucose = beta-D-glucose [RHEA:10264]

Pathway: hexose metabolism (carbohydrate metabolism) in Escherichia fergusonii ATCC 35469.
